Organism: Homo sapiens

Components:
LY6H (Lymphocyte antigen 6H, UniProt O94772)
TGFB2 (Transforming growth factor beta-2 proprotein, UniProt P61812)
SULF1 (Extracellular sulfatase Sulf-1, UniProt Q8IWU6)

hu.MAP: huMAP3_11521.1
Evidence: machine learning method evidence used in automatic assertion (ECO:0008004)

Complex: Predicted complex LY6H-SULF1-TGFB2
Complex Portal accession: CPX-13814